Tetrapyrrole biosynthesis I

Organism: Hordeum vulgare
Source: Plant Reactome R-HVU-4827054; GO: tetrapyrrole biosynthetic process (GO:0033014)

Inferred computationally, by protein orthology, from the curated rice pathway; names of forms and residue numbers follow that pathway's proteins.

Part of: Cofactor biosyntheses

Steps in order:

Step 1: glutamate-1-semialdehyde 2,1-aminomutase
Inputs: glutamate-1-semialdehyde
Outputs: 5-amino-levulinate
Compartment: plastid stroma
Catalysed by: LOC123407287, glutamate-1-semialdehyde 2,1-aminomutase activity (EC 5.4.3.8)
Where:
  glutamate-1-semialdehyde = (S)-4-amino-5-oxopentanoic acid
  5-amino-levulinate = 5-ammoniolevulinate
Followed by: step 2

Step 2: porphobilinogen synthase
Inputs: 2 5-amino-levulinate
Outputs: PBG + 2 H2O
Compartment: plastid stroma
Catalysed by: LOC123412380, porphobilinogen synthase activity (EC 4.2.1.24)
Where:
  PBG = porphobilinogen(1-)
Followed by: step 3

Step 3: hydroxymethylbilane synthase
Inputs: 4 PBG + H2O
Outputs: 4 NH3 + HMBL
Compartment: plastid stroma
Catalysed by: LOC123401111, hydroxymethylbilane synthase activity (EC 2.5.1.61)
Where:
  HMBL = preuroporphyrinogen(8-)
Followed by: step 4

Step 4: uroporphyrinogen-III synthase
Inputs: HMBL
Outputs: H2O + uroporphyrinogen-III
Compartment: plastid stroma
Catalysed by: LOC123449648, uroporphyrinogen-III synthase activity (EC 4.2.1.75)

Members (4): LOC123401111, LOC123407287, LOC123412380, LOC123449648